FAD biosynthesis in Chitinophaga eiseniae

Class: Cofactor biosynthesis. Proteins placed by automatic annotation (unreviewed entries).

Sub-pathway: FAD from FMN
Step 1 of 1: FAD synthase (EC 2.7.7.2); riboflavin kinase (EC 2.7.1.26). Genes: SAMN04488128_101652 (A0A1T4LHY0), HGH91_23860 (A0A847SP76)
  FMN + ATP + H(+) = FAD + diphosphate [RHEA:17237]
  riboflavin + ATP = FMN + ADP + H(+) [RHEA:14357]
